Organism: Tumebacillus avium AR23208, genome GCF_002162355.1 (Bacilli); 15 of 15 orthologous groups of one pathway present.

- AccA, Acetyl-CoA carboxylase alpha subunit (COG0825; EC 6.4.1.2): CBW65_RS00700 (WP_087455113.1, 317 aa)
- AccB, Biotin carboxyl carrier protein (COG0511): CBW65_RS15315 (WP_087457579.1, 169 aa)
- AccC, Biotin carboxylase (COG0439; EC 6.3.4.14): CBW65_RS03365 (WP_087455590.1, 414 aa), CBW65_RS03545 (WP_087455624.1, 396 aa), CBW65_RS03550 (WP_087455625.1, 405 aa), CBW65_RS10005 (WP_157721869.1, 418 aa), CBW65_RS10665 (WP_087456789.1, 461 aa), CBW65_RS10675 (WP_087456791.1, 464 aa), CBW65_RS13915 (WP_087457339.1, 410 aa)
- AccD, Acetyl-CoA carboxylase beta subunit (COG0777; EC 6.4.1.2): CBW65_RS00705 (WP_087455114.1, 298 aa)
- FabD, Malonyl CoA-acyl carrier protein transacylase (COG0331; EC 2.3.1.39): CBW65_RS03590 (WP_087455633.1, 427 aa), CBW65_RS16640 (WP_087457766.1, 318 aa)
- FabH, 3-oxoacyl-[acyl-carrier-protein] synthase III (COG0332; EC 2.3.1.41;EC 2.3.1.180): CBW65_RS16635 (WP_087457765.1, 328 aa), CBW65_RS19345 (WP_087458238.1, 337 aa), CBW65_RS22440 (WP_087458786.1, 313 aa)
- FabG, 3-oxoacyl-[acyl-carrier-protein] reductase (COG1028; EC 1.1.1.100): CBW65_RS00790 (WP_087455131.1, 255 aa), CBW65_RS01130 (WP_087455194.1, 252 aa), CBW65_RS03275 (WP_087455574.1, 289 aa), CBW65_RS03620 (WP_087455639.1, 1297 aa), CBW65_RS03625 (WP_087455640.1, 2550 aa), CBW65_RS03630 (WP_087455641.1, 1294 aa), CBW65_RS04315 (WP_087455765.1, 235 aa), CBW65_RS04660 (WP_087455830.1, 278 aa), CBW65_RS06510 (WP_087456169.1, 246 aa), CBW65_RS09370 (WP_087456594.1, 260 aa), CBW65_RS15600 (WP_087457636.1, 255 aa), CBW65_RS16645 (WP_087457767.1, 246 aa), CBW65_RS17175 (WP_087457854.1, 252 aa), CBW65_RS18900 (WP_198299660.1, 1385 aa), CBW65_RS19155 (WP_087458204.1, 238 aa), CBW65_RS19365 (WP_087458242.1, 246 aa), CBW65_RS23525 (WP_087458986.1, 257 aa), CBW65_RS23940 (WP_087459062.1, 262 aa)
- FabA, 3-hydroxymyristoyl/3-hydroxydecanoyl-[acyl carrier protein] dehydratase (COG0764; EC 4.2.1.59): CBW65_RS04665 (WP_087455831.1, 130 aa), CBW65_RS05035 (WP_087455902.1, 147 aa)
- FabI, Enoyl-[acyl-carrier-protein] reductase (COG0623; EC 1.3.1.9): CBW65_RS01185 (WP_087455205.1, 256 aa), CBW65_RS23315 (WP_087458946.1, 1486 aa)
- FabB, 3-oxoacyl-[acyl-carrier-protein] synthase (COG0304; EC 2.3.1.41): CBW65_RS04655 (WP_087455829.1, 415 aa)
- PaaJ, Acetyl-CoA acetyltransferase (COG0183; EC 2.3.1.9): CBW65_RS05195 (WP_087455930.1, 394 aa), CBW65_RS05525 (WP_087455991.1, 395 aa), CBW65_RS09710 (WP_087459182.1, 398 aa), CBW65_RS12345 (WP_087457090.1, 392 aa), CBW65_RS22715 (WP_087458832.1, 393 aa)
- FadB, 3-hydroxyacyl-CoA dehydrogenase (COG1250; EC 1.1.1.35): CBW65_RS03610 (WP_087455637.1, 284 aa), CBW65_RS05520 (WP_087455990.1, 283 aa), CBW65_RS09700 (WP_087456615.1, 287 aa), CBW65_RS09705 (WP_198299798.1, 269 aa), CBW65_RS11070 (WP_087456862.1, 282 aa), CBW65_RS12340 (WP_087457089.1, 779 aa), CBW65_RS19450 (WP_087458258.1, 290 aa)
- CaiD, Enoyl-CoA hydratase/carnithine racemase (COG1024; EC 4.2.1.17;EC 4.2.1.149): CBW65_RS00435 (WP_087455064.1, 260 aa), CBW65_RS02095 (WP_087455375.1, 273 aa), CBW65_RS05515 (WP_087455989.1, 260 aa), CBW65_RS09685 (WP_087456612.1, 259 aa), CBW65_RS12340 (WP_087457089.1, 779 aa), CBW65_RS15630 (WP_087457642.1, 277 aa), CBW65_RS22305 (WP_087458759.1, 260 aa)
- CaiA, Acyl-CoA dehydrogenase (COG1960; EC 1.3.99.-): CBW65_RS03600 (WP_087455635.1, 377 aa), CBW65_RS05505 (WP_087455987.1, 382 aa), CBW65_RS05510 (WP_087455988.1, 381 aa), CBW65_RS12350 (WP_087457091.1, 590 aa), CBW65_RS14335 (WP_087457413.1, 379 aa)
- AcpP, Acyl carrier protein (COG0236): CBW65_RS01290 (WP_157721700.1, 2357 aa), CBW65_RS03460 (WP_087455607.1, 2435 aa), CBW65_RS03470 (WP_087455609.1, 2125 aa), CBW65_RS03500 (WP_087455615.1, 2314 aa), CBW65_RS03605 (WP_087455636.1, 82 aa), CBW65_RS03740 (WP_087455661.1, 1764 aa), CBW65_RS03745 (WP_087455662.1, 2103 aa), CBW65_RS04075 (WP_087455719.1, 2411 aa), CBW65_RS06770 (WP_198299772.1, 3433 aa), CBW65_RS06950 (WP_087456250.1, 601 aa), CBW65_RS16650 (WP_087457768.1, 78 aa), CBW65_RS18020 (WP_198299647.1, 1793 aa), CBW65_RS18025 (WP_232463358.1, 1427 aa), CBW65_RS18040 (WP_232463551.1, 5571 aa), CBW65_RS18045 (WP_087458018.1, 2144 aa), CBW65_RS18055 (WP_087458020.1, 2130 aa), CBW65_RS18060 (WP_087458021.1, 2156 aa), CBW65_RS18625 (WP_198299656.1, 4292 aa), CBW65_RS18670 (WP_198299657.1, 8235 aa), CBW65_RS18860 (WP_198299658.1, 2190 aa), CBW65_RS18865 (WP_198299659.1, 1530 aa), CBW65_RS18875 (WP_087458151.1, 2309 aa), CBW65_RS18880 (WP_087458152.1, 2389 aa), CBW65_RS18885 (WP_087458153.1, 4236 aa), CBW65_RS18890 (WP_087458154.1, 3502 aa), CBW65_RS18905 (WP_087458156.1, 2181 aa), CBW65_RS18910 (WP_157722059.1, 1080 aa), CBW65_RS19085 (WP_198299665.1, 4238 aa), CBW65_RS19135 (WP_157722062.1, 5487 aa), CBW65_RS19140 (WP_087458201.1, 2130 aa), CBW65_RS19145 (WP_087458202.1, 8126 aa), CBW65_RS19615 (WP_087458289.1, 2549 aa), CBW65_RS19710 (WP_087458306.1, 3389 aa), CBW65_RS19715 (WP_198299668.1, 2127 aa), CBW65_RS19720 (WP_087458308.1, 3473 aa), CBW65_RS20320 (WP_198299675.1, 3362 aa), CBW65_RS20330 (WP_087458403.1, 4893 aa), CBW65_RS22925 (WP_087458873.1, 4789 aa), CBW65_RS22930 (WP_087458874.1, 3166 aa), CBW65_RS22940 (WP_087458876.1, 2638 aa), CBW65_RS22950 (WP_087458878.1, 1084 aa), CBW65_RS22955 (WP_232463571.1, 1923 aa), CBW65_RS23300 (WP_087458943.1, 2390 aa), CBW65_RS23325 (WP_087458948.1, 2825 aa), CBW65_RS23370 (WP_087458957.1, 1127 aa), CBW65_RS23380 (WP_198299706.1, 1535 aa), CBW65_RS23385 (WP_198299707.1, 1784 aa), CBW65_RS23415 (WP_087458965.1, 1502 aa), CBW65_RS23495 (WP_198299709.1, 1520 aa)

Pathway or system: Fatty acids biosynthesis.
